A KEGG organism pathway
Organism: Nocardioides marmotae (Prokaryotes > Bacteria > Actinomycetota > Nocardioides)
Projected from a reference pathway through KEGG orthologs, so not all of it need apply to this organism.
Only part of this genome's gene assignments is listed here.

Reactions
* Long-chain acyl-CoA + Primary alcohol => Wax ester. Long-chain acyl-CoA + Long-chain alcohol <=> CoA + Wax ester (R13459, EC 2.3.1.75). Catalysed by wax synthase / diacylglycerol O-acyltransferase: HPC71_04075, HPC71_09270.

Name of this pathway: Cutin, suberine and wax biosynthesis - Nocardioides marmotae
KEGG pathway nmar00073
Class: Metabolism > Lipid metabolism
